Novobiocin biosynthesis - Kocuria rosea
KEGG pathway krs00401
Organism: Kocuria rosea (Prokaryotes > Bacteria > Actinomycetota > Kocuria)
Projected from a reference pathway through KEGG orthologs, so not all of it need apply to this organism.
Class: Metabolism > Biosynthesis of other secondary metabolites

[Reactions]
  L-Tyrosine <=> 3-(4-Hydroxyphenyl)pyruvate. L-Tyrosine + 2-Oxoglutarate <=> 3-(4-Hydroxyphenyl)pyruvate + L-Glutamate (R00734, EC 2.6.1.1, 2.6.1.9). Catalysed by aspartate aminotransferase: EQG70_05665; histidinol-phosphate aminotransferase: EQG70_11715, EQG70_04265.
  Prephenate => 3-(4-Hydroxyphenyl)pyruvate. Prephenate + NAD+ <=> 3-(4-Hydroxyphenyl)pyruvate + CO2 + NADH + H+ (R01728, EC 1.3.1.12). Catalysed by prephenate dehydrogenase: EQG70_11400.
